One subsystem of EMBL GEMs Acholeplasma equifetale ATCC 29724, a genome-scale metabolic model of Acholeplasma equifetale ATCC 29724: 4 reactions and 2 genes.
The model file names no subsystems; reactions are grouped by the subsystem or pathway that their identifiers have in BiGG, VMH, KEGG or MetaCyc, so a group may be only a fragment of its pathway.

1. Glycine hydroxymethyltransferase, reversible, EC 2.1.2.1
   L-Serine + 5,6,7,8-Tetrahydrofolate <-> Glycine + H2O + 5,10-Methylenetetrahydrofolate  (cytosol)
   Genes: WP_026400101.1

2. Glycerate kinase, EC 2.7.1.31
   ATP + (R)-Glycerate -> D-Glycerate 2-phosphate + ADP + H+  (cytosol)

3. L-serine deaminase, EC 4.3.1.19
   L-Serine -> Ammonium + Pyruvate  (cytosol)
   Genes: WP_026399868.1

4. L-threonine dehydrogenase, EC 1.1.1.103
   NAD+ + L-Threonine -> L-2-Amino-3-oxobutanoate + H+ + NADH  (cytosol)

Subsystem: Glycine and Serine Metabolism